A KEGG organism pathway
Organism: Hyphomonas neptunium (Prokaryotes > Bacteria > Alphaproteobacteria > Hyphomonas)
Derived from the reference map by orthology, which does not show that the pathway is active here.

## Reaction sequence 1 (genes listed for only part of it)
1) D-Glyceraldehyde 3-phosphate + Pyruvate <=> 1-Deoxy-D-xylulose 5-phosphate. Pyruvate + D-Glyceraldehyde 3-phosphate <=> 1-Deoxy-D-xylulose 5-phosphate + CO2 (R05636, EC 2.2.1.7). Catalysed by 1-deoxy-D-xylulose-5-phosphate synthase: dxs (HNE_1838).
2) 1-Deoxy-D-xylulose 5-phosphate => 2-C-Methyl-D-erythritol 4-phosphate. 2-C-Methyl-D-erythritol 4-phosphate + NADP+ <=> 1-Deoxy-D-xylulose 5-phosphate + NADPH + H+ (R05688, EC 1.1.1.267). Catalysed by 1-deoxy-D-xylulose-5-phosphate reductoisomerase: dxr (HNE_1774).
3) 2-C-Methyl-D-erythritol 4-phosphate => 4-(Cytidine 5'-diphospho)-2-C-methyl-D-erythritol. 2-C-Methyl-D-erythritol 4-phosphate + CTP <=> 4-(Cytidine 5'-diphospho)-2-C-methyl-D-erythritol + Diphosphate (R05633, EC 2.7.7.60). Catalysed by 2-C-methyl-D-erythritol 4-phosphate cytidylyltransferase / 2-C-methyl-D-erythritol 2,4-cyclodiphosphate synthase: ispDF (HNE_2014).
4) 4-(Cytidine 5'-diphospho)-2-C-methyl-D-erythritol => 2-Phospho-4-(cytidine 5'-diphospho)-2-C-methyl-D-erythritol. 4-(Cytidine 5'-diphospho)-2-C-methyl-D-erythritol + ATP <=> 2-Phospho-4-(cytidine 5'-diphospho)-2-C-methyl-D-erythritol + ADP (R05634, EC 2.7.1.148). Catalysed by 4-diphosphocytidyl-2-C-methyl-D-erythritol kinase: ispE (HNE_0676).
5) 2-Phospho-4-(cytidine 5'-diphospho)-2-C-methyl-D-erythritol => 2-C-Methyl-D-erythritol 2,4-cyclodiphosphate. 2-Phospho-4-(cytidine 5'-diphospho)-2-C-methyl-D-erythritol <=> 2-C-Methyl-D-erythritol 2,4-cyclodiphosphate + CMP (R05637, EC 4.6.1.12). Catalysed by 2-C-methyl-D-erythritol 4-phosphate cytidylyltransferase / 2-C-methyl-D-erythritol 2,4-cyclodiphosphate synthase: ispDF.
6) 2-C-Methyl-D-erythritol 2,4-cyclodiphosphate => 1-Hydroxy-2-methyl-2-butenyl 4-diphosphate. 2-C-Methyl-D-erythritol 2,4-cyclodiphosphate + 2 Reduced ferredoxin <=> 1-Hydroxy-2-methyl-2-butenyl 4-diphosphate + H2O + 2 Oxidized ferredoxin (R08689, EC 1.17.7.1). Catalysed by (E)-4-hydroxy-3-methylbut-2-enyl-diphosphate synthase: ispG (HNE_0621). Alternatively: 1-Hydroxy-2-methyl-2-butenyl 4-diphosphate + H2O + Oxidized flavodoxin <=> 2-C-Methyl-D-erythritol 2,4-cyclodiphosphate + Reduced flavodoxin (R10859, EC 1.17.7.3). Catalysed by (E)-4-hydroxy-3-methylbut-2-enyl-diphosphate synthase: ispG.
7) 1-Hydroxy-2-methyl-2-butenyl 4-diphosphate => Isopentenyl diphosphate. 1-Hydroxy-2-methyl-2-butenyl 4-diphosphate + 2 Reduced ferredoxin + 2 H+ <=> Isopentenyl diphosphate + 2 Oxidized ferredoxin + H2O (R05884, EC 1.17.7.4). Catalysed by 4-hydroxy-3-methylbut-2-en-1-yl diphosphate reductase: ispH (HNE_2713).
8) Isopentenyl diphosphate <=> Dimethylallyl diphosphate. Reaction R01123. No gene is listed for this step.

## Reaction sequence 2 (genes listed for only part of it)
1) Dimethylallyl diphosphate + Isopentenyl diphosphate => Geranyl diphosphate. Dimethylallyl diphosphate + Isopentenyl diphosphate <=> Diphosphate + Geranyl diphosphate (R01658, EC 2.5.1.1). Catalysed by farnesyl diphosphate synthase: ispA (HNE_1839).
2) Geranyl diphosphate + Isopentenyl diphosphate => trans,trans-Farnesyl diphosphate. Geranyl diphosphate + Isopentenyl diphosphate <=> Diphosphate + trans,trans-Farnesyl diphosphate (R02003, EC 2.5.1.10). Catalysed by farnesyl diphosphate synthase: ispA.
3) trans,trans-Farnesyl diphosphate + Isopentenyl diphosphate => Geranylgeranyl diphosphate. Reaction R02061. No gene is listed for this step.

## Further reactions
  Acetyl-CoA <=> Acetoacetyl-CoA. 2 Acetyl-CoA <=> CoA + Acetoacetyl-CoA (R00238, EC 2.3.1.16, 2.3.1.9). Catalysed by acetyl-CoA C-acetyltransferase: HNE_0671, HNE_0758, bktB (HNE_0959), HNE_0984, HNE_3065, HNE_2706.
  1-Hydroxy-2-methyl-2-butenyl 4-diphosphate => Dimethylallyl diphosphate. Dimethylallyl diphosphate + 2 Oxidized ferredoxin + H2O <=> 1-Hydroxy-2-methyl-2-butenyl 4-diphosphate + 2 Reduced ferredoxin + 2 H+ (R08210, EC 1.17.7.4). Catalysed by 4-hydroxy-3-methylbut-2-en-1-yl diphosphate reductase: ispH.
  trans,trans-Farnesyl diphosphate => di-trans,poly-cis-Undecaprenyl diphosphate. trans,trans-Farnesyl diphosphate + 8 Isopentenyl diphosphate <=> di-trans,poly-cis-Undecaprenyl diphosphate + 8 Diphosphate (R06447, EC 2.5.1.31). Catalysed by undecaprenyl diphosphate synthase: uppS (HNE_1772).
  trans,trans-Farnesyl diphosphate => all-trans-Octaprenyl diphosphate. trans,trans-Farnesyl diphosphate + 5 Isopentenyl diphosphate <=> all-trans-Octaprenyl diphosphate + 5 Diphosphate (R09248, EC 2.5.1.90). Catalysed by octaprenyl-diphosphate synthase: HNE_0678.

## Compounds on the reference map, across all species
Pyruvate; Acetyl-CoA; D-Glyceraldehyde 3-phosphate; Isopentenyl diphosphate; Dimethylallyl diphosphate; Acetoacetyl-CoA; Geranyl diphosphate; Geranylgeranyl diphosphate; (S)-3-Hydroxy-3-methylglutaryl-CoA; (R)-Mevalonate; trans,trans-Farnesyl diphosphate; (R)-5-Phosphomevalonate; (2E,6E)-Farnesol; (R)-5-Diphosphomevalonate; all-trans-Hexaprenyl diphosphate; cis-1,4-Polyisoprene; 2-trans,6-trans-Farnesal; all-trans-Nonaprenyl diphosphate; all-trans-Octaprenyl diphosphate; all-trans-Heptaprenyl diphosphate; Protein C-terminal S-farnesyl-L-cysteine; di-trans,poly-cis-Undecaprenyl diphosphate; Protein C-terminal S-farnesyl-L-cysteine methyl ester; Phytyl diphosphate; ditrans,polycis-Polyprenyl diphosphate; Polyprenol; 2-C-Methyl-D-erythritol 4-phosphate; 4-(Cytidine 5'-diphospho)-2-C-methyl-D-erythritol; 2-Phospho-4-(cytidine 5'-diphospho)-2-C-methyl-D-erythritol; 1-Deoxy-D-xylulose 5-phosphate; 2-C-Methyl-D-erythritol 2,4-cyclodiphosphate; 1-Hydroxy-2-methyl-2-butenyl 4-diphosphate; Isoprene; 2-cis,6-trans-Farnesyl diphosphate; all-trans-Decaprenyl diphosphate; trans,octacis-Decaprenyl diphosphate; Farnesylcysteine; 2-cis,6-cis-Farnesyl diphosphate; tritrans,heptacis-Undecaprenyl diphosphate; trans,polycis-Polyprenyl diphosphate; S-Farnesyl protein; trans,trans-Farnesyl phosphate; Isopentenyl phosphate; (R)-Mevalonate 3-phosphate; (R)-Mevalonate 3,5-bisphosphate; trans-Anhydromevalonate 5-phosphate

The pathway described above: Terpenoid backbone biosynthesis - Hyphomonas neptunium
KEGG pathway hne00900
Class: Metabolism > Metabolism of terpenoids and polyketides

Terpenoids, also known as isoprenoids, are a large class of natural products consisting of isoprene (C5) units. There are two biosynthetic pathways, the mevalonate pathway and the non-mevalonate pathway or the MEP/DOXP pathway, for the terpenoid building blocks: isopentenyl diphosphate (IPP) and dimethylallyl diphosphate (DMAPP). The action of prenyltransferases then generates higher-order building blocks: geranyl diphosphate (GPP), farsenyl diphosphate (FPP), and geranylgeranyl diphosphate (GGPP), which are the precursors of monoterpenoids (C10), sesquiterpenoids (C15), and diterpenoids (C20), respectively. Condensation of these building blocks gives rise to the precursors of sterols (C30) and carotenoids (C40). The MEP/DOXP pathway is absent in higher animals and fungi, but in green plants the MEP/DOXP and mevalonate pathways co-exist in separate cellular compartments. The MEP/DOXP pathway, operating in the plastids, is responsible for the formation of essential oil monoterpenes and linalyl acetate, some sesquiterpenes, diterpenes, and carotenoids and phytol. The mevalonate pathway, operating in the cytosol, gives rise to triterpenes, sterols, and most sesquiterpenes.

## Related pathways
  Glycolysis / Gluconeogenesis; Ubiquinone and other terpenoid-quinone biosynthesis; Cysteine and methionine metabolism; Carotenoid biosynthesis
